One subsystem of EMBL GEMs Modestobacter caceresii KNN 45 2b, a genome-scale metabolic model of Modestobacter caceresii KNN 45 2b: 4 reactions and 2 genes.
The model file names no subsystems; reactions are grouped by the subsystem or pathway that their identifiers have in BiGG, VMH, KEGG or MetaCyc, so a group may be only a fragment of its pathway.

reaction | equation | compartment | EC | gene rule | PMID
Dihydroxy acid dehydratase  2 3 dihydroxy 3 methylpentanoate | (R)-2,3-Dihydroxy-3-methylpentanoate => H2O + R 2 Oxo 3 methylpentanoate | cytosol | - | - | -
Isoleucine dehydrogenase | H2O + L-Isoleucine + NAD+ <=> H+ + NADH + Ammonium + R 2 Oxo 3 methylpentanoate | cytosol | 1.4.1.20, 1.4.1.9 | WP_036336420.1 | -
Formimidoylglutamase | H2O + N-Formimidoyl-L-glutamate => L-Glutamate + Formamide | cytosol | 3.5.3.8 | - | -
Gamma glutamyltransferase | Reduced glutathione + H2O <=> Cys-Gly + L-Glutamate | extracellular space | 3.4.19, 3.4.19.13 | WP_081975366.1 | -

Genes: WP_081975366.1, WP_036336420.1

Subsystem: Amino acids and related molecules